L-alanine degradation via dehydrogenase pathway in Bacillus solimangrovi

Class: Amino-acid degradation. Proteins placed by automatic annotation (unreviewed entries).

Sub-pathway: NH(3) and pyruvate from L-alanine
Step 1 of 1: alanine dehydrogenase (EC 1.4.1.1). Genes: BFG57_08725 (A0A1E5LJQ1)
  L-alanine + NAD(+) + H2O = pyruvate + NH4(+) + NADH + H(+) [RHEA:18405]
